Organism: Roseococcus microcysteis NIBR12, genome GCF_014764365.1 (Alphaproteobacteria); 7 of 7 orthologous groups of one pathway present.

- SsuD, Pyrimidine monooxygenase RutA (COG2141; EC 1.14.99.46): ICW72_RS01355 (WP_191084586.1, 361 aa), ICW72_RS04055 (WP_191085054.1, 397 aa), ICW72_RS04410 (WP_191085115.1, 361 aa), ICW72_RS05850 (WP_191085360.1, 342 aa), ICW72_RS07990 (WP_191085710.1, 438 aa), ICW72_RS08555 (WP_191085805.1, 432 aa), ICW72_RS08795 (WP_191085847.1, 444 aa), ICW72_RS10420 (WP_191082644.1, 431 aa), ICW72_RS12485 (WP_191083007.1, 360 aa), ICW72_RS14620 (WP_191083383.1, 360 aa), ICW72_RS15385 (WP_223880625.1, 458 aa), ICW72_RS17040 (WP_223880648.1, 454 aa), ICW72_RS18410 (WP_191083995.1, 445 aa), ICW72_RS19515 (WP_191084187.1, 434 aa), ICW72_RS19520 (WP_191084188.1, 438 aa), ICW72_RS19865 (WP_191084247.1, 333 aa)
  (1) uracil + FMNH2 + NADH + O2 = (Z)-3-ureidoacrylate + FMN + NAD(+) + H2O + H(+). (2) thymine + FMNH2 + NADH + O2 = (Z)-2-methylureidoacrylate + FMN + NAD(+) + H2O + H(+)
- PncA, Ureidoacrylate amidohydrolase (COG1335; EC 3.5.1.110): ICW72_RS00500 (WP_191084436.1, 231 aa), ICW72_RS07300 (WP_191085596.1, 211 aa), ICW72_RS12460 (WP_223880563.1, 218 aa), ICW72_RS14625 (WP_269749856.1, 184 aa)
  (1) (Z)-3-ureidoacrylate + H2O + H(+) = (Z)-3-aminoacrylate + NH4(+) + CO2. (2) (Z)-2-methylureidoacrylate + H2O + H(+) = (Z)-2-methylaminoacrylate + NH4(+) + CO2
- RidA, Enamine deaminase RidA (COG0251; EC 3.5.99.10): ICW72_RS00940 (WP_191084512.1, 116 aa), ICW72_RS02865 (WP_191084848.1, 128 aa), ICW72_RS03395 (WP_191084939.1, 133 aa), ICW72_RS05335 (WP_191085273.1, 129 aa), ICW72_RS06580 (WP_191085473.1, 116 aa), ICW72_RS08350 (WP_191085771.1, 129 aa), ICW72_RS14520 (WP_191083365.1, 129 aa), ICW72_RS14630 (WP_191083384.1, 128 aa), ICW72_RS15825 (WP_191083591.1, 128 aa), ICW72_RS16805 (WP_191083761.1, 130 aa), ICW72_RS17260 (WP_191083836.1, 130 aa), ICW72_RS18665 (WP_191084041.1, 153 aa)
  (1) 2-iminobutanoate + H2O = 2-oxobutanoate + NH4(+). (2) 2-iminopropanoate + H2O = pyruvate + NH4(+)
- NfnB, Malonic semialdehyde reductase (COG0778; EC 1.1.1.298): ICW72_RS01485 (WP_191084610.1, 278 aa), ICW72_RS03355 (WP_191084931.1, 194 aa), ICW72_RS16895 (WP_191083777.1, 196 aa), ICW72_RS20270 (WP_191084318.1, 197 aa), ICW72_RS20525 (WP_223880803.1, 270 aa)
  3-hydroxypropanoate + NADP(+) = 3-oxopropanoate + NADPH + H(+)
- YdfG, 3-hydroxy acid dehydrogenase (COG4221; 1.1.1.298;EC 1.1.1.381): ICW72_RS04240 (WP_191085085.1, 253 aa), ICW72_RS04645 (WP_223880823.1, 242 aa), ICW72_RS14255 (WP_191083319.1, 234 aa)
  3-hydroxypropanoate + NADP(+) = 3-oxopropanoate + NADPH + H(+); L-allo-threonine + NADP(+) = aminoacetone + CO2 + NADPH
- RutF, NADH-flavin reductase (COG1853; EC 1.5.1.42): ICW72_RS14770 (WP_191083409.1, 213 aa), ICW72_RS20340 (WP_191084331.1, 162 aa)
  FMNH2 + NAD(+) = FMN + NADH + 2 H(+)
- UraA, Xanthine/uracil permease (COG2233): ICW72_RS01010 (WP_191084524.1, 557 aa)

Pathway or system: Pyrimidine degradation.
